Disease: Laterality Defects, Autosomal Dominant
Species: Mus musculus
Database: Rat Genome Database disease ontology annotations
Identifier: DOID:9005315
Parent terms: is a visceral heterotaxy
Evidence codes: ISO sequence orthology

Genes annotated directly: ISO from ClinVar (5):
Dnah11, Rnf128, Dnah2, Smc6, Flna
